EMBL GEMs Massilia timonae NEU: Putative Transporters
Organism: Massilia timonae NEU
4 reactions and 1 gene.
The model file names no subsystems; reactions are grouped by the subsystem or pathway that their identifiers have in BiGG, VMH, KEGG or MetaCyc, so a group may be only a fragment of its pathway.

- Cyanate [extracellular space] + H+ [extracellular space] => Cyanate [cytosol] + H+ [cytosol]. Cyanate transport via proton symport, no gene assigned.
- D-Galactarate [extracellular space] + H+ [extracellular space] <=> D-Galactarate [cytosol] + H+ [cytosol]. D-galactarte transport via proton symport, reversible, encoded by WP_071362260.1.
- D-Glucarate [extracellular space] + H+ [extracellular space] <=> D-Glucarate [cytosol] + H+ [cytosol]. D-glucarate transport via proton symport, reversible, encoded by WP_071362260.1.
- 4-Aminobutanoate [cytosol] + L-Glutamate [extracellular space] <=> L-Glutamate [cytosol] + 4-Aminobutanoate [extracellular space]. 4-aminobutyrate/glutamate antiport, no gene assigned.